Organism: Brachypodium distachyon
Source: MapMan bin assignment (PLAZA 5.0)

Genes assigned to this bin (2):
- LOC100833811 (hydroxymethylglutaryl-CoA synthase)
- Bradi1g77290

MapMan bin: Secondary metabolism > terpenoids > mevalonate pathway > 3-hydroxy-3-methylglutaryl-CoA synthase
Identifier: 9.1.1.2
Parent bin: Secondary metabolism > terpenoids > mevalonate pathway
